Organism: Gynuella sunshinyii YC6258. Proteins placed by automatic annotation (unreviewed entries).

Member: glucose-6-phosphate isomerase (EC 5.3.1.9). Genes: pgi (YC6258_05219, A0A0C5W3R6)
  alpha-D-glucose 6-phosphate = beta-D-fructose 6-phosphate [RHEA:11816]
Member: triose-phosphate isomerase (EC 5.3.1.1). Genes: tpiA (YC6258_05250, A0A0C5VD89)
  D-glyceraldehyde 3-phosphate = dihydroxyacetone phosphate [RHEA:18585]
Member: phosphoenolpyruvate carboxykinase (ATP) (EC 4.1.1.49). Genes: pckA (YC6258_04410, A0A0C5VP57)
  oxaloacetate + ATP = phosphoenolpyruvate + ADP + CO2 [RHEA:18617]

Pathway: gluconeogenesis (carbohydrate biosynthesis) in Gynuella sunshinyii YC6258.
